Organism: Paucilactobacillus suebicus DSM 5007 = KCTC 3549. Proteins placed by automatic annotation (unreviewed entries).

Sub-pathway: 7,8-dihydroneopterin triphosphate from GTP
Step 1 of 1: GTP cyclohydrolase I (EC 3.5.4.16). Genes: folE (FD16_GL001080, A0A0R1W4P6)
  GTP + H2O = 7,8-dihydroneopterin 3'-triphosphate + formate + H(+) [RHEA:17473]

Pathway: 7,8-dihydroneopterin triphosphate biosynthesis (cofactor biosynthesis) in Paucilactobacillus suebicus DSM 5007 = KCTC 3549.
